# Secondary metabolism > terpenoids > carotenoid biosynthesis > carotenes > zeta-carotene isomerase (Z-ISO)

Organism: Spirodela polyrhiza
Source: MapMan bin assignment (PLAZA 5.0)

Genes assigned to this bin (1):
- Spipo4G0049800

Identifier: 9.1.6.1.3
Parent bin: Secondary metabolism > terpenoids > carotenoid biosynthesis > carotenes
